Hexose metabolism in Edaphobacter modestus

Class: Carbohydrate metabolism. Proteins placed by automatic annotation (unreviewed entries).

Member: aldose 1-epimerase (EC 5.1.3.3). Genes: BDD14_4098 (A0A4Q7YXP4)
  alpha-D-glucose = beta-D-glucose [RHEA:10264]
